# D-Amino acid metabolism - Bacillus siamensis
KEGG pathway bsia00470
Organism: Bacillus siamensis (Prokaryotes > Bacteria > Bacilli > Bacillus)
Genes are placed on KEGG's reference pathway by orthology. The organism may not use every step.
Class: Metabolism > Metabolism of other amino acids

Reactions
* D-Ornithine <=> 5-Amino-2-oxopentanoic acid. D-Ornithine + 2-Oxo acid <=> 5-Amino-2-oxopentanoic acid + D-Amino acid (R02459, EC 2.6.1.21). Catalysed by D-alanine transaminase: dat (CWD84_16810).
* D-Arginine <=> 5-Guanidino-2-oxopentanoate. D-Arginine + 2-Oxo acid <=> 5-Guanidino-2-oxopentanoate + D-Amino acid (R02924, EC 2.6.1.21). Catalysed by D-alanine transaminase: dat.
* L-Arginine <=> D-Arginine (R00567, EC 5.1.1.10). Catalysed by amino-acid racemase: CWD84_04455.
* L-Alanine <=> D-Alanine (R00401, EC 5.1.1.1). Catalysed by alanine racemase: alr (CWD84_09680), alr (CWD84_19535).
* D-Alanine <=> Pyruvate. D-Alanine + 2-Oxoglutarate <=> Pyruvate + D-Glutamate (R01148, EC 2.6.1.21). Catalysed by D-alanine transaminase: dat.
* D-Alanine => D-Alanyl-D-alanine. ATP + 2 D-Alanine <=> ADP + Orthophosphate + D-Alanyl-D-alanine (R01150, EC 6.3.2.4). Catalysed by D-alanine-D-alanine ligase: CWD84_19575.
* D-Alanine <=> Pyruvate. D-Amino acid + Pyruvate <=> 2-Oxo acid + D-Alanine (R01344, EC 2.6.1.21). Catalysed by D-alanine transaminase: dat.
* D-Alanine => O-D-Alanyl-poly(ribitol phosphate). ATP + D-Alanine + Poly(ribitol phosphate) <=> AMP + Diphosphate + O-D-Alanyl-poly(ribitol phosphate) (R02718, EC 6.1.1.13). Catalysed by D-alanine--poly(phosphoribitol) ligase subunit 1: dltA (CWD84_01305); D-alanine--poly(phosphoribitol) ligase subunit 2: CWD84_01295.
* L-Aspartate <=> D-Aspartate (R00491, EC 5.1.1.13). Catalysed by aspartate racemase: CWD84_18680.
* L-Glutamine <=> D-Glutamine (R00579, EC 5.1.1.10). Catalysed by amino-acid racemase: CWD84_04455.
* D-Glutamine => D-Glutamate. D-Glutamine + H2O <=> D-Glutamate + Ammonia (R01579, EC 3.5.1.2). Catalysed by glutaminase: glsA (CWD84_13890), glsA (CWD84_20595); phosphoribosylformylglycinamidine synthase subunit PurQ / glutaminase: CWD84_18585.
* D-Glutamate => UDP-N-acetylmuramoyl-L-alanyl-D-glutamate. ATP + UDP-N-acetylmuramoyl-L-alanine + D-Glutamate <=> ADP + Orthophosphate + UDP-N-acetylmuramoyl-L-alanyl-D-glutamate (R02783, EC 6.3.2.9). Catalysed by UDP-N-acetylmuramoylalanine--D-glutamate ligase: CWD84_13705.
* N-Acetyl-D-glutamate <=> N-Acetyl-L-glutamate (R13097, EC 5.1.1.25). Catalysed by L-Ala-D/L-Glu epimerase / N-acetyl-D-glutamate racemase: CWD84_14840.
* L-Glutamate <=> D-Glutamate (R00260, EC 5.1.1.3). Catalysed by glutamate racemase: CWD84_06715.
* L-Serine <=> D-Serine (R00589, EC 5.1.1.10). Catalysed by amino-acid racemase: CWD84_04455.
* D-Serine <=> Pyruvate. D-Serine <=> Pyruvate + Ammonia (R00221, EC 4.3.1.18). Catalysed by D-serine dehydratase: dsdA (CWD84_10000).
* L-Ornithine <=> D-Ornithine (R00672, EC 5.1.1.10). Catalysed by amino-acid racemase: CWD84_04455.
* D-Phenylalanine <=> Phenylpyruvate. D-Phenylalanine + 2-Oxoglutarate <=> Phenylpyruvate + D-Glutamate (R01582, EC 2.6.1.21). Catalysed by D-alanine transaminase: dat.
* L-Cysteine <=> D-Cysteine (R00903, EC 5.1.1.10). Catalysed by amino-acid racemase: CWD84_04455.
* LL-2,6-Diaminoheptanedioate <=> meso-2,6-Diaminoheptanedioate (R02735, EC 5.1.1.7). Catalysed by diaminopimelate epimerase: CWD84_04605.
* meso-2,6-Diaminoheptanedioate => L-Lysine. meso-2,6-Diaminoheptanedioate <=> L-Lysine + CO2 (R00451, EC 4.1.1.20). Catalysed by diaminopimelate decarboxylase: lysA (CWD84_10215).
* L-Lysine <=> D-Lysine (R00460, EC 5.1.1.10). Catalysed by amino-acid racemase: CWD84_04455.
* D-Lysine => 6-Amino-2-oxohexanoate. D-Lysine + 2-Oxo acid <=> 6-Amino-2-oxohexanoate + D-Amino acid (R02851, EC 2.6.1.21). Catalysed by D-alanine transaminase: dat.

Compounds on the reference map, across all species
Pyruvate; L-Glutamate; 2-Oxoglutarate; Oxaloacetate; Glycine; L-Alanine; L-Lysine; L-Aspartate; L-Arginine; L-Glutamine; L-Serine; L-Methionine; L-Ornithine; L-Phenylalanine; Acetaldehyde; L-Cysteine; D-Alanine; Putrescine; L-Histidine; L-Proline; Phenylpyruvate; L-Threonine; D-Glutamate; D-Aspartate; 5-Aminopentanoate; 2,5-Dioxopentanoate; D-Ornithine; N-Acetyl-L-glutamate; LL-2,6-Diaminoheptanedioate; meso-2,6-Diaminoheptanedioate; UDP-N-acetylmuramoyl-L-alanyl-D-glutamate; D-Lysine; D-Serine; D-Proline; D-Arginine; D-Cysteine; D-Glutamine; D-Threonine; D-Methionine; D-Alanyl-D-alanine; 5-Amino-2-oxopentanoic acid; Hydroxyproline; 4-Methylthio-2-oxobutanoic acid; Bacitracin; Cadaverine; D-Lombricine; 5-Oxo-D-proline; D-Phenylalanine; N-Phospho-D-lombricine; 6-Amino-2-oxohexanoate; 2-Amino-4-oxopentanoic acid; cis-4-Hydroxy-D-proline; 1-Pyrroline-2-carboxylate; 5-Guanidino-2-oxopentanoate; 5-D-Glutamyl-D-glutamyl-peptide; (2R,4S)-2,4-Diaminopentanoate; O-D-Alanyl-poly(ribitol phosphate); 1-Pyrroline-4-hydroxy-2-carboxylate; D-Alanyl-alanyl-poly(glycerolphosphate); (2R,5S)-2,5-Diaminohexanoate; N-Acetyl-D-phenylalanine; 2-Amino-5-oxohexanoate; Linatine; 2-Oxo-4-hydroxy-5-aminovalerate; Pyrrole-2-carboxylate; D-Histidine; Staphylopine; (2S)-2-Amino-4-{[(1R)-1-carboxy-2-(1H-imidazol-4-yl)ethyl]amino}butanoate; N-Acetyl-D-glutamate

Related pathways
* Glycolysis / Gluconeogenesis; Citrate cycle (TCA cycle); Alanine, aspartate and glutamate metabolism; Glycine, serine and threonine metabolism; Cysteine and methionine metabolism; Lysine biosynthesis; Lysine degradation; Arginine and proline metabolism; Histidine metabolism; Phenylalanine metabolism; Peptidoglycan biosynthesis; Pyruvate metabolism
